Alginate biosynthesis in Mongoliitalea lutea

Class: Glycan biosynthesis. Proteins placed by automatic annotation (unreviewed entries).

Other members. Genes: GCM10008106_00590 (A0A8J3CV13)
